AMP biosynthesis via salvage pathway in Streptomyces piniterrae

Class: Purine metabolism. Proteins placed by automatic annotation (unreviewed entries).

Sub-pathway: AMP from ADP
Step 1 of 1: adenylate kinase (EC 2.7.4.3). Genes: adk (FCH28_19300, A0A4U0NDE0)
  AMP + ATP = 2 ADP [RHEA:12973]

Sub-pathway: AMP from adenine
Step 1 of 1: adenine phosphoribosyltransferase (EC 2.4.2.7). Genes: apt (FCH28_35680, A0A4V6WHB8)
  AMP + diphosphate = 5-phospho-alpha-D-ribose 1-diphosphate + adenine [RHEA:16609]
